Molybdopterin biosynthesis in Natrinema saccharevitans

Class: Cofactor biosynthesis. Proteins placed by automatic annotation (unreviewed entries).

Member: GTP 3',8-cyclase (EC 4.1.99.22). Genes: moaA (A6E15_07410, A0A1S8AV79)
  GTP + AH2 + S-adenosyl-L-methionine = (8S)-3',8-cyclo-7,8-dihydroguanosine 5'-triphosphate + 5'-deoxyadenosine + L-methionine + A + H(+) [RHEA:49576]
Member: cyclic pyranopterin monophosphate synthase (EC 4.6.1.17). Genes: moaC (A6E15_04800, A0A1S8B0S9)
  (8S)-3',8-cyclo-7,8-dihydroguanosine 5'-triphosphate = cyclic pyranopterin phosphate + diphosphate [RHEA:49580]
Other members. Genes: A6E15_01080 (A0A1S8ASH2), A6E15_01090 (A0A1S8ASM1)
